# Quorum sensing - Lacinutrix sp. Bg11-31
KEGG pathway laci02024
Organism: Lacinutrix sp. Bg11-31 (Prokaryotes > Bacteria > Bacteroidota > Lacinutrix)
Genes are placed on KEGG's reference pathway by orthology. The organism may not use every step.
Class: Cellular Processes > Cellular community - prokaryotes

Quorum sensing (QS) is a regulatory system that allows bacteria to share information about cell density and adjust gene expression accordingly. All QS bacteria produce and release chemical signal molecules called autoinducers (AIs) that increase in concentration as a function of cell density. The most commonly studied AIs belong to one of the following three categories: acylated homoserine lactones, also referred to as AI-1, used by Gram-negative bacteria; peptide signals, used by Gram-positive bacteria; and AI-2, used by both Gram-negative and Gram-positive bacteria. QS can be divided into at least 4 steps: production of AIs by the bacterial cell; release of AIs, either actively or passively, into the surrounding environment; recognition of AIs by specific receptors; and leading to changes in gene regulation once they exceed a threshold concentration. The processes controlled by QS include virulence, competence, conjugation, antibiotic production, motility, sporulation, and biofilm formation.

Genes:
CW733_00580: anthranilate synthase component I [K01657; EC 4.1.3.27]
CW733_00575: aminodeoxychorismate/anthranilate synthase component II [K01658; EC 4.1.3.27]
CW733_12915: peptidase [K20274]
CW733_00160: hypothetical protein [K20276]
CW733_02035: long-chain fatty acid--CoA ligase [K01897; EC 6.2.1.3]
ribD (CW733_07215): bifunctional diaminohydroxyphosphoribosylaminopyrimidine deaminase/5-amino-6-(5-phosphoribosylamino)uracil reductase RibD [K11752; EC 3.5.4.26, 1.1.1.193]
CW733_02195: ABC transporter substrate-binding protein [K02035]
CW733_08960: ABC transporter permease [K02033]
CW733_09940: peptide transporter [K02034]
CW733_12355: ABC transporter ATP-binding protein [K02031, K02032]
CW733_08265: membrane protein insertase YidC [K03217]
CW733_09110: protein translocase subunit SecDF [K12257]
secE (CW733_01225): preprotein translocase subunit SecE [K03073]
CW733_15990: preprotein translocase subunit SecG [K03075]
CW733_09310: preprotein translocase subunit SecY [K03076]
yajC (CW733_07790): preprotein translocase subunit YajC [K03210]
secA (CW733_08125): preprotein translocase subunit SecA [K03070; EC 7.4.2.8]
CW733_08535: signal recognition particle-docking protein FtsY [K03110]
CW733_09200: signal recognition particle protein [K03106; EC 3.6.5.4]

Compounds on the reference map, across all species:
Oxygen; Orthophosphate; Sulfate; Succinate semialdehyde; 4-Aminobutanoate; L-Noradrenaline; L-Adrenaline; L-Fucose; N-Butyryl-L-homoserine lactone; N-(3-Oxooctanoyl)homoserine lactone; N-Heptanoylhomoserine lactone; N-(3-Hydroxy-7-cis-tetradecenoyl)homoserine lactone; 2-Heptyl-3-hydroxy-quinolone; AI-2; 3',5'-Cyclic diGMP; CAI-1; N-Acyl-L-homoserine lactone; cis-11-Methyl-2-dodecenoic acid; 2-Heptyl-4(1H)-quinolone; N-(4-Coumaroyl)-L-homoserine lactone; (4S)-4-Hydroxy-5-phosphooxypentane-2,3-dione; N-(3-Hydroxybutanoyl)-L-homoserine lactone; N-Hexanoyl-L-homoserine lactone; N-(3-Oxohexanoyl)-L-homoserine lactone; N-Octanoyl-L-homoserine lactone; N-3-Hydroxyoctanoyl-L-homoserine lactone; N-3-Oxo-dodecanoyl-L-homoserine lactone; cis-2-Dodecenoic acid; AIP-1; CSP; CSP; Blp; SHP2; SHP3; cCF10; iCF10; cAD1; iAD1; ComX pheromone; PhrA pentapeptide; PhrC pentapeptide; PhrE pentapeptide; PhrF pentapeptide; PhrG pentapeptide; PhrH pentapeptide; PhrK pentapeptide; NprX peptide; PapR peptide; AIP-2; AIP-3; AIP-4; AgrD peptide; AgrD1 peptide; GBAP; R-THMF

Related pathways:
Flagellar assembly
